One subsystem of EMBL GEMs Bacillus humi DSM 16318, a genome-scale metabolic model of Bacillus humi DSM 16318: 6 reactions and 7 genes.
The model file names no subsystems; reactions are grouped by the subsystem or pathway that their identifiers have in BiGG, VMH, KEGG or MetaCyc, so a group may be only a fragment of its pathway.

- Acetyl-CoA + Decanoyl CoA <=> 3-Oxododecanoyl-CoA + CoA in the cytosol. Acetyl CoA C acyltransferase  decanoyl CoA (EC 2.3.1.16), encoded by WP_057998975.1.
- Acetyl-CoA + Dodecanoyl CoA n C120CoA <=> 3-Oxotetradecanoyl-CoA + CoA in the cytosol. Acetyl CoA C acyltransferase  dodecanoyl CoA, encoded by WP_057998975.1.
- O2 + 2 2-Methylbutanoyl-CoA => 2 H2O + 2 Trans-2-Methylbut-2-enoyl-CoA in the cytosol. Acyl CoA dehydrogenase  2 methylbutnoyl CoA (EC 1.3.99.2), encoded by WP_057996272.1 or WP_057998737.1 or WP_057998976.1.
- NAD+ + Decanoyl CoA <=> Trans-Dec-2-enoyl-CoA + H+ + NADH in the cytosol. Acyl CoA dehydrogenase  decanoyl CoA (EC 1.1.1, 1.3.99.3), encoded by WP_057998173.1 or WP_057998174.1.
- NAD+ + Dodecanoyl CoA n C120CoA <=> H+ + NADH + Trans Dodec 2 enoyl CoA in the cytosol. Acyl CoA dehydrogenase  dodecanoyl CoA, encoded by WP_057998173.1 or WP_057998174.1.
- NAD+ + 3-Hydroxy-2-methylpropanoate => H+ + NADH + S Methylmalonate semialdehyde in the cytosol. 3 hydroxyacyl CoA dehydrogenase, encoded by WP_057998974.1.

Genes: WP_057998975.1, WP_057996272.1, WP_057998737.1, WP_057998976.1, WP_057998173.1, WP_057998174.1, WP_057998974.1

Subsystem: Lipids